LPS O-antigen biosynthesis in Acinetobacter ursingii ANC 3649

Class: Bacterial outer membrane biogenesis. Proteins placed by automatic annotation (unreviewed entries).

Member: dTDP-4-dehydrorhamnose reductase (EC 1.1.1.133). Genes: F942_00053 (N9DK93)
  dTDP-beta-L-rhamnose + NADP(+) = dTDP-4-dehydro-beta-L-rhamnose + NADPH + H(+) [RHEA:21796]
